MapMan bin: Cell wall organisation > lignin > monolignol glycosylation and deglycosylation
Species: Vaccinium macrocarpon
Database: MapMan bin assignment (PLAZA 5.0)
Identifier: 21.6.3
Parent bin: Cell wall organisation > lignin
Child terms with annotated genes: Cell wall organisation > lignin > monolignol glycosylation and deglycosylation > coniferin beta-glucosidase (1)

Cell wall organisation > lignin > monolignol glycosylation and deglycosylation > coniferin beta-glucosidase (1):
- vmacro11827
